Proteasomal Pup-dependent pathway in Actinocatenispora comari

Class: Protein degradation. Proteins placed by automatic annotation (unreviewed entries).

Other members. Genes: pafA (NUM_53900, A0A8J4AF14), pup (NUM_53940, A0A8J4AIG4), prcA (NUM_53910, A0A8J4AIV4)
